MapMan bin: Vesicle trafficking > post-Golgi trafficking > clathrin coated vesicle (CCV) machinery > AP-2 cargo adaptor complex > small subunit sigma (AP2S)
Species: Schrenkiella parvula
Database: MapMan bin assignment (PLAZA 5.0)
Identifier: 22.3.1.3.4
Parent bin: Vesicle trafficking > post-Golgi trafficking > clathrin coated vesicle (CCV) machinery > AP-2 cargo adaptor complex

Genes assigned to this bin (2):
- SpUn0014_0100
- Sp2g06950
